# RNA processing > pre-mRNA splicing > U2-type-intron-specific major spliceosome > U2 small nuclear ribonucleoprotein particle (snRNP)

Organism: Lupinus albus
Source: MapMan bin assignment (PLAZA 5.0)

RNA processing > pre-mRNA splicing > U2-type-intron-specific major spliceosome > U2 small nuclear ribonucleoprotein particle (snRNP) > protein factor (U2A) (2):
Lalb_Chr02g0144691, Lalb_Chr21g0307771

RNA processing > pre-mRNA splicing > U2-type-intron-specific major spliceosome > U2 small nuclear ribonucleoprotein particle (snRNP) > snRNP-associated protein (SR140) (2):
Lalb_Chr09g0334601, Lalb_Chr05g0229031

RNA processing > pre-mRNA splicing > U2-type-intron-specific major spliceosome > U2 small nuclear ribonucleoprotein particle (snRNP) > U2AF pre-RNA splicing auxiliary factor heterodimer (9):
- Lalb_Chr01g0000001
- Lalb_Chr01g0004731
- Lalb_Chr02g0155111
- Lalb_Chr06g0173391
- Lalb_Chr15g0080491
- Lalb_Chr20g0112211
- Lalb_Chr20g0121971
- Lalb_Chr21g0315711
- Lalb_Chr22g0350601

RNA processing > pre-mRNA splicing > U2-type-intron-specific major spliceosome > U2 small nuclear ribonucleoprotein particle (snRNP) > protein factor (U2B) (2):
Lalb_Chr04g0251891, Lalb_Chr10g0103651

RNA processing > pre-mRNA splicing > U2-type-intron-specific major spliceosome > U2 small nuclear ribonucleoprotein particle (snRNP) > splicing factor 3A complex (8):
Lalb_Chr02g0145401, Lalb_Chr02g0145421, Lalb_Chr02g0145431, Lalb_Chr02g0145451, Lalb_Chr04g0254861, Lalb_Chr06g0165601, Lalb_Chr08g0240341, Lalb_Chr10g0099851

RNA processing > pre-mRNA splicing > U2-type-intron-specific major spliceosome > U2 small nuclear ribonucleoprotein particle (snRNP) > splicing factor 3B complex (11):
- Lalb_Chr02g0158811
- Lalb_Chr15g0090381
- Lalb_Chr16g0383561
- Lalb_Chr02g0143971
- Lalb_Chr06g0164191
- Lalb_Chr09g0327551
- Lalb_Chr18g0060491
- Lalb_Chr05g0218331
- Lalb_Chr03g0043151
- Lalb_Chr17g0347851
- Lalb_Chr10g0106211

RNA processing > pre-mRNA splicing > U2-type-intron-specific major spliceosome > U2 small nuclear ribonucleoprotein particle (snRNP) > pre-mRNA splicing factor (PHF5) (1):
- Lalb_Chr04g0253741

RNA processing > pre-mRNA splicing > U2-type-intron-specific major spliceosome > U2 small nuclear ribonucleoprotein particle (snRNP) > pre-mRNA splicing factor (SPF30) (2):
Lalb_Chr07g0176811 Lalb_Chr12g0195861

RNA processing > pre-mRNA splicing > U2-type-intron-specific major spliceosome > U2 small nuclear ribonucleoprotein particle (snRNP) > pre-mRNA splicing factor (SPF31) (1):
- Lalb_Chr24g0393351

RNA processing > pre-mRNA splicing > U2-type-intron-specific major spliceosome > U2 small nuclear ribonucleoprotein particle (snRNP) > pre-mRNA splicing factor (SFPS/DRT111) (1):
- Lalb_Chr05g0219831

RNA processing > pre-mRNA splicing > U2-type-intron-specific major spliceosome > U2 small nuclear ribonucleoprotein particle (snRNP) > pre-mRNA splicing factor (SF1) (2):
Lalb_Chr23g0277171 Lalb_Chr01g0000271

Identifier: 16.2.1.2
Parent bin: RNA processing > pre-mRNA splicing > U2-type-intron-specific major spliceosome
Child terms with annotated genes: RNA processing > pre-mRNA splicing > U2-type-intron-specific major spliceosome > U2 small nuclear ribonucleoprotein particle (snRNP) > protein factor (U2A) (2); RNA processing > pre-mRNA splicing > U2-type-intron-specific major spliceosome > U2 small nuclear ribonucleoprotein particle (snRNP) > snRNP-associated protein (SR140) (2); RNA processing > pre-mRNA splicing > U2-type-intron-specific major spliceosome > U2 small nuclear ribonucleoprotein particle (snRNP) > U2AF pre-RNA splicing auxiliary factor heterodimer (9); RNA processing > pre-mRNA splicing > U2-type-intron-specific major spliceosome > U2 small nuclear ribonucleoprotein particle (snRNP) > protein factor (U2B) (2); RNA processing > pre-mRNA splicing > U2-type-intron-specific major spliceosome > U2 small nuclear ribonucleoprotein particle (snRNP) > splicing factor 3A complex (8); RNA processing > pre-mRNA splicing > U2-type-intron-specific major spliceosome > U2 small nuclear ribonucleoprotein particle (snRNP) > splicing factor 3B complex (11); RNA processing > pre-mRNA splicing > U2-type-intron-specific major spliceosome > U2 small nuclear ribonucleoprotein particle (snRNP) > pre-mRNA splicing factor (PHF5) (1); RNA processing > pre-mRNA splicing > U2-type-intron-specific major spliceosome > U2 small nuclear ribonucleoprotein particle (snRNP) > pre-mRNA splicing factor (SPF30) (2); RNA processing > pre-mRNA splicing > U2-type-intron-specific major spliceosome > U2 small nuclear ribonucleoprotein particle (snRNP) > pre-mRNA splicing factor (SPF31) (1); RNA processing > pre-mRNA splicing > U2-type-intron-specific major spliceosome > U2 small nuclear ribonucleoprotein particle (snRNP) > pre-mRNA splicing factor (SFPS/DRT111) (1); RNA processing > pre-mRNA splicing > U2-type-intron-specific major spliceosome > U2 small nuclear ribonucleoprotein particle (snRNP) > pre-mRNA splicing factor (SF1) (2)
